TCA cycle in Pseudorhodobacter antarcticus KCTC 23700
Subsystem of EMBL GEMs Pseudorhodobacter antarcticus KCTC 23700, a genome-scale metabolic model of Pseudorhodobacter antarcticus KCTC 23700. It holds 3 reactions and 4 genes.
The model file names no subsystems; reactions are grouped by the subsystem or pathway that their identifiers have in BiGG, VMH, KEGG or MetaCyc, so a group may be only a fragment of its pathway.

1. Pyruvate carboxylase (PC), EC 6.4.1.1
   ATP + Bicarbonate + Pyruvate → ADP + H+ + Oxaloacetate + Phosphate  (cytosol)
   Genes: WP_050520687.1 or WP_050521103.1

2. Pyruvate dehydrogenase (dihydrolipoamide dehydrogenase) reversible (PDHcr), EC 1.8.1.4
   NAD+ + Dihydrolipoamide → H+ + NADH + Lipoamide  (cytosol)
   Genes: WP_050518319.1

3. Oxoglutarate dehydrogenase (lipoamide) (AKGDa), EC 1.2.4.2
   2-Oxoglutarate + H+ + Lipoamide ⇌ CO2 + S Succinyldihydrolipoamide  (cytosol)
   Genes: WP_050518315.1